MapMan bin: Protein homeostasis > ubiquitin-proteasome system > ubiquitin-fold protein conjugation > RING E3 ubiquitin ligase activities > RING-SWIM-class > E3 ubiquitin ligase *(MEL)
Species: Solanum tuberosum
Database: MapMan bin assignment (Mercator4 v7, UniTato)
Identifier: 19.2.2.8.5.1
Parent bin: Protein homeostasis > ubiquitin-proteasome system > ubiquitin-fold protein conjugation > RING E3 ubiquitin ligase activities > RING-SWIM-class

Genes assigned to this bin (2):
- Soltu.DM.08G014880
- Soltu.DM.11G023820
